Clusters of the STRING functional association network
Organism: Pseudonocardia autotrophica

Mixed, incl. MerR transcriptional regulator, and CAAX-box protein maturation: tipA_1 (HTH-type transcriptional activator TipA); betI_2 (HTH-type transcriptional regulator BetI); nap_2 (Putative carboxylesterase nap); yfmP_1 (HTH-type transcriptional regulator YfmP); merR1_1 (Mercuric resistance operon regulatory protein); OSY41567.1 (CAAX amino terminal protease self- immunity); OSY41568.1 (Isochorismate-pyruvate lyase); OSY38873.1 (Hypothetical protein); OSY38874.1 (Hypothetical protein); OSY38875.1 (Putative multidrug-efflux transporter/MT1297); merR1_2 (Mercuric resistance operon regulatory protein); OSY38326.1 (CAAX amino terminal protease self- immunity); OSY38203.1 (Helix-turn-helix domain protein); OSY37403.1 (CAAX amino terminal protease self- immunity); tipA_3 (HTH-type transcriptional activator TipA); OSY36229.1 (CAAX amino terminal protease self- immunity); OSY36235.1 (Bacterial regulatory proteins, tetR family); OSY36132.1 (Hypothetical protein); tipA_4 (HTH-type transcriptional activator TipA); hmrR_1 (HTH-type transcriptional regulator HmrR); merR1_3 (Mercuric resistance operon regulatory protein); fdxA_3 (Ferredoxin); OSY34733.1 (Sodium Bile acid symporter family protein); hmrR_2 (HTH-type transcriptional regulator HmrR); OSY34432.1 (Hypothetical protein); OSY34433.1 (CAAX amino terminal protease self- immunity)
Mixed, incl. CAAX-box protein maturation, and Chorismate mutase II, prokaryotic-type: betI_2 (HTH-type transcriptional regulator BetI); nap_2 (Putative carboxylesterase nap); merR1_1 (Mercuric resistance operon regulatory protein); OSY41567.1 (CAAX amino terminal protease self- immunity); OSY41568.1 (Isochorismate-pyruvate lyase); OSY38326.1 (CAAX amino terminal protease self- immunity); OSY38203.1 (Helix-turn-helix domain protein); OSY37403.1 (CAAX amino terminal protease self- immunity); OSY36229.1 (CAAX amino terminal protease self- immunity); OSY36235.1 (Bacterial regulatory proteins, tetR family); OSY36132.1 (Hypothetical protein)
CAAX-box protein maturation, and Helix-turn-helix domain: OSY38326.1 (CAAX amino terminal protease self- immunity); OSY38203.1 (Helix-turn-helix domain protein); OSY37403.1 (CAAX amino terminal protease self- immunity); OSY36229.1 (CAAX amino terminal protease self- immunity); OSY36235.1 (Bacterial regulatory proteins, tetR family); OSY36132.1 (Hypothetical protein)
Mixed, incl. Chorismate mutase II, prokaryotic-type, and BetI-type transcriptional repressor, C-terminal: betI_2 (HTH-type transcriptional regulator BetI); nap_2 (Putative carboxylesterase nap); merR1_1 (Mercuric resistance operon regulatory protein); OSY41567.1 (CAAX amino terminal protease self- immunity); OSY41568.1 (Isochorismate-pyruvate lyase)
Cytochrome P450, and 2Fe-2S: OSY44203.1 (Aminoglycoside/hydroxyurea antibiotic resistance kinase); lcfB_3 (Long-chain-fatty-acid--CoA ligase); fabG_2 (3-oxoacyl-[acyl-carrier-protein] reductase FabG); acrC_2 (Acryloyl-CoA reductase (NADH)); eryF_1 (6-deoxyerythronolide B hydroxylase); pcpB_2 (Pentachlorophenol 4-monooxygenase); OSY42804.1 (Cytochrome P450 107B1); OSY40747.1 (Cytochrome P450-terp); thcD (Rhodocoxin reductase); Fdx (Ferredoxin-6); OSY40780.1 (Cytochrome P450 107B1); tdh (L-threonine 3-dehydrogenase); OSY40792.1 (Steroid C26-monooxygenase); fas1 (Cytochrome P450 FAS1); bioI_1 (Biotin biosynthesis cytochrome P450); pobB_2 (Phenoxybenzoate dioxygenase subunit beta); YjiB (Cytochrome P450 130); pobB_3 (Phenoxybenzoate dioxygenase subunit beta); pobB_4 (Phenoxybenzoate dioxygenase subunit beta); bioI_2 (Biotin biosynthesis cytochrome P450); bpoA2 (Non-hem bromoperoxidase BPO-A2); pobB_5 (Phenoxybenzoate dioxygenase subunit beta); thcB (Cytochrome P450 116); mphP (Phenol hydroxylase P5 protein); OSY38337.1 (Cytochrome P450-pinF2, plant-inducible); EutR (Transcriptional activator FtrA); fadK_2 (Short-chain-fatty-acid--CoA ligase); ptlI (Pentalenene oxygenase); eryF_2 (6-deoxyerythronolide B hydroxylase); OSY37418.1 (PAP2 superfamily protein); pobB_6 (Phenoxybenzoate dioxygenase subunit beta); fadK_4 (Short-chain-fatty-acid--CoA ligase); fadK_5 (Short-chain-fatty-acid--CoA ligase); OSY36983.1 (Cytochrome P450 105A3); OSY36385.1 (Steroid C26-monooxygenase); pobB_7 (Phenoxybenzoate dioxygenase subunit beta); Cyp124 (Putative cytochrome P450 124); pobB_8 (Phenoxybenzoate dioxygenase subunit beta); bioI_4 (Biotin biosynthesis cytochrome P450); OSY34925.1 (Long-chain-fatty-acid--CoA ligase); OSY34763.1 (Cytochrome P450 107B1)
MerR transcriptional regulator, and Protein of unknown function (DUF3159): tipA_1 (HTH-type transcriptional activator TipA); yfmP_1 (HTH-type transcriptional regulator YfmP); OSY38873.1 (Hypothetical protein); OSY38874.1 (Hypothetical protein); OSY38875.1 (Putative multidrug-efflux transporter/MT1297); merR1_2 (Mercuric resistance operon regulatory protein); tipA_3 (HTH-type transcriptional activator TipA); tipA_4 (HTH-type transcriptional activator TipA); hmrR_1 (HTH-type transcriptional regulator HmrR); merR1_3 (Mercuric resistance operon regulatory protein); fdxA_3 (Ferredoxin); OSY34733.1 (Sodium Bile acid symporter family protein); hmrR_2 (HTH-type transcriptional regulator HmrR)
MerR transcriptional regulator: tipA_1 (HTH-type transcriptional activator TipA); yfmP_1 (HTH-type transcriptional regulator YfmP); tipA_3 (HTH-type transcriptional activator TipA); tipA_4 (HTH-type transcriptional activator TipA); hmrR_1 (HTH-type transcriptional regulator HmrR); merR1_3 (Mercuric resistance operon regulatory protein)
Cytochrome P450, and 2Fe-2S: eryF_1 (6-deoxyerythronolide B hydroxylase); pcpB_2 (Pentachlorophenol 4-monooxygenase); OSY42804.1 (Cytochrome P450 107B1); OSY40747.1 (Cytochrome P450-terp); thcD (Rhodocoxin reductase); Fdx (Ferredoxin-6); OSY40780.1 (Cytochrome P450 107B1); bioI_1 (Biotin biosynthesis cytochrome P450); pobB_2 (Phenoxybenzoate dioxygenase subunit beta); YjiB (Cytochrome P450 130); pobB_3 (Phenoxybenzoate dioxygenase subunit beta); pobB_4 (Phenoxybenzoate dioxygenase subunit beta); bioI_2 (Biotin biosynthesis cytochrome P450); bpoA2 (Non-hem bromoperoxidase BPO-A2); pobB_5 (Phenoxybenzoate dioxygenase subunit beta); thcB (Cytochrome P450 116); mphP (Phenol hydroxylase P5 protein); OSY38337.1 (Cytochrome P450-pinF2, plant-inducible); EutR (Transcriptional activator FtrA); ptlI (Pentalenene oxygenase); eryF_2 (6-deoxyerythronolide B hydroxylase); OSY37418.1 (PAP2 superfamily protein); pobB_6 (Phenoxybenzoate dioxygenase subunit beta); OSY36983.1 (Cytochrome P450 105A3); OSY36385.1 (Steroid C26-monooxygenase); pobB_7 (Phenoxybenzoate dioxygenase subunit beta); Cyp124 (Putative cytochrome P450 124); pobB_8 (Phenoxybenzoate dioxygenase subunit beta); bioI_4 (Biotin biosynthesis cytochrome P450); OSY34925.1 (Long-chain-fatty-acid--CoA ligase); OSY34763.1 (Cytochrome P450 107B1)
Cytochrome P450, and Oxidoreductase FAD/NAD(P)-binding: eryF_1 (6-deoxyerythronolide B hydroxylase); OSY42804.1 (Cytochrome P450 107B1); OSY40747.1 (Cytochrome P450-terp); thcD (Rhodocoxin reductase); Fdx (Ferredoxin-6); OSY40780.1 (Cytochrome P450 107B1); bioI_1 (Biotin biosynthesis cytochrome P450); pobB_2 (Phenoxybenzoate dioxygenase subunit beta); YjiB (Cytochrome P450 130); pobB_3 (Phenoxybenzoate dioxygenase subunit beta); pobB_4 (Phenoxybenzoate dioxygenase subunit beta); bioI_2 (Biotin biosynthesis cytochrome P450); ptlI (Pentalenene oxygenase); eryF_2 (6-deoxyerythronolide B hydroxylase); OSY37418.1 (PAP2 superfamily protein); pobB_6 (Phenoxybenzoate dioxygenase subunit beta); OSY36983.1 (Cytochrome P450 105A3); OSY36385.1 (Steroid C26-monooxygenase); pobB_7 (Phenoxybenzoate dioxygenase subunit beta); Cyp124 (Putative cytochrome P450 124); pobB_8 (Phenoxybenzoate dioxygenase subunit beta); bioI_4 (Biotin biosynthesis cytochrome P450); OSY34925.1 (Long-chain-fatty-acid--CoA ligase); OSY34763.1 (Cytochrome P450 107B1)
Mixed, incl. Small Multidrug Resistance protein, and Putative esterase: sugE (Quaternary ammonium compound-resistance protein SugE); OSY35283.1 (Phosphotransferase enzyme family protein); OSY35284.1 (Hypothetical protein); ptpA_9 (Prolyl tripeptidyl peptidase precursor); OSY35286.1 (Hypothetical protein); emrE (Multidrug transporter EmrE); ptpA_10 (Prolyl tripeptidyl peptidase precursor); OSY35290.1 (Glyoxalase-like domain protein); OSY34848.1 (Putative DNA-binding transcriptional regulator); qacC (Quaternary ammonium compound-resistance protein QacC); OSY34850.1 (Nicotianamine synthase protein); OSY34853.1 (Hypothetical protein)
Mixed, incl. Putative esterase, and DoxX-like family: OSY35283.1 (Phosphotransferase enzyme family protein); OSY35284.1 (Hypothetical protein); ptpA_9 (Prolyl tripeptidyl peptidase precursor); OSY35286.1 (Hypothetical protein); ptpA_10 (Prolyl tripeptidyl peptidase precursor)
Cytochrome P450, and Oxidoreductase FAD/NAD(P)-binding: eryF_1 (6-deoxyerythronolide B hydroxylase); OSY42804.1 (Cytochrome P450 107B1); OSY40780.1 (Cytochrome P450 107B1); bioI_1 (Biotin biosynthesis cytochrome P450); pobB_2 (Phenoxybenzoate dioxygenase subunit beta); YjiB (Cytochrome P450 130); pobB_3 (Phenoxybenzoate dioxygenase subunit beta); pobB_4 (Phenoxybenzoate dioxygenase subunit beta); bioI_2 (Biotin biosynthesis cytochrome P450); ptlI (Pentalenene oxygenase); pobB_6 (Phenoxybenzoate dioxygenase subunit beta); OSY36983.1 (Cytochrome P450 105A3); OSY36385.1 (Steroid C26-monooxygenase); pobB_7 (Phenoxybenzoate dioxygenase subunit beta); pobB_8 (Phenoxybenzoate dioxygenase subunit beta); bioI_4 (Biotin biosynthesis cytochrome P450); OSY34763.1 (Cytochrome P450 107B1)
Cytochrome P450, and Oxidoreductase FAD/NAD(P)-binding: eryF_1 (6-deoxyerythronolide B hydroxylase); OSY42804.1 (Cytochrome P450 107B1); OSY40780.1 (Cytochrome P450 107B1); bioI_1 (Biotin biosynthesis cytochrome P450); pobB_2 (Phenoxybenzoate dioxygenase subunit beta); YjiB (Cytochrome P450 130); pobB_3 (Phenoxybenzoate dioxygenase subunit beta); pobB_6 (Phenoxybenzoate dioxygenase subunit beta); OSY36385.1 (Steroid C26-monooxygenase); pobB_7 (Phenoxybenzoate dioxygenase subunit beta); OSY34763.1 (Cytochrome P450 107B1)
Mostly uncharacterized, incl. Glycosyl hydrolases family 16, and Exopeptidase activity: OSY43948.1 (Hypothetical protein); OSY43949.1 (Putative hydrolase); OSY43950.1 (Hypothetical protein); deoD (Purine nucleoside phosphorylase DeoD-type); OSY42032.1 (Hypothetical protein); MenJ (Putative oxidoreductase/MT0587); OSY42034.1 (Carboxylesterase BioH); OSY42141.1 (Glycosyl hydrolases family 16); OSY41700.1 (Hypothetical protein); tqsA (AI-2 transport protein TqsA); OSY41702.1 (Hypothetical protein); OSY41716.1 (Hypothetical protein); OSY41765.1 (Glycosyl hydrolases family 16); OSY41825.1 (Hypothetical protein); bglA_1 (Beta-glucanase precursor); OSY41330.1 (Hypothetical protein); OSY41331.1 (Hypothetical protein); OSY41333.1 (Hypothetical protein); YdeG (Major Facilitator Superfamily protein); cocE (Cocaine esterase); OSY40922.1 (Hypothetical protein); OSY40923.1 (Hypothetical protein); OSY40592.1 (Hypothetical protein); OSY40117.1 (Hypothetical protein); OSY40118.1 (DoxX); OSY39216.1 (Transcriptional regulator BetI); OSY39217.1 (Short chain dehydrogenase); OSY39231.1 (Glycosyl hydrolases family 16); OSY38233.1 (Hypothetical protein); OSY38234.1 (Transcriptional regulator PadR-like family protein); bglA_3 (Beta-glucanase precursor); OSY37585.1 (Hypothetical protein); OSY36536.1 (GtrA-like protein); rutR_2 (HTH-type transcriptional regulator RutR); OSY35342.1 (Hypothetical protein); OSY35343.1 (GDSL-like Lipase/Acylhydrolase); OSY35345.1 (Hypothetical protein); subB_2 (Ferredoxin-2); nasA (Nitrate transporter)
Mixed, incl. Glycosyl hydrolases family 16, and Protein glycosylation: deoD (Purine nucleoside phosphorylase DeoD-type); OSY42032.1 (Hypothetical protein); MenJ (Putative oxidoreductase/MT0587); OSY42034.1 (Carboxylesterase BioH); OSY42141.1 (Glycosyl hydrolases family 16); OSY41700.1 (Hypothetical protein); tqsA (AI-2 transport protein TqsA); OSY41702.1 (Hypothetical protein); OSY41716.1 (Hypothetical protein); OSY41765.1 (Glycosyl hydrolases family 16); OSY41825.1 (Hypothetical protein); bglA_1 (Beta-glucanase precursor); OSY41330.1 (Hypothetical protein); OSY41331.1 (Hypothetical protein); OSY41333.1 (Hypothetical protein); YdeG (Major Facilitator Superfamily protein); OSY40117.1 (Hypothetical protein); OSY40118.1 (DoxX); OSY39216.1 (Transcriptional regulator BetI); OSY39217.1 (Short chain dehydrogenase); OSY39231.1 (Glycosyl hydrolases family 16); bglA_3 (Beta-glucanase precursor); OSY37585.1 (Hypothetical protein); OSY36536.1 (GtrA-like protein); OSY35342.1 (Hypothetical protein); OSY35343.1 (GDSL-like Lipase/Acylhydrolase); OSY35345.1 (Hypothetical protein); subB_2 (Ferredoxin-2); nasA (Nitrate transporter)
Mixed, incl. Glycosyl hydrolases family 16, and Protein glycosylation: deoD (Purine nucleoside phosphorylase DeoD-type); OSY42032.1 (Hypothetical protein); MenJ (Putative oxidoreductase/MT0587); OSY42034.1 (Carboxylesterase BioH); OSY42141.1 (Glycosyl hydrolases family 16); OSY41700.1 (Hypothetical protein); tqsA (AI-2 transport protein TqsA); OSY41702.1 (Hypothetical protein); OSY41716.1 (Hypothetical protein); OSY41765.1 (Glycosyl hydrolases family 16); OSY41825.1 (Hypothetical protein); bglA_1 (Beta-glucanase precursor); OSY41330.1 (Hypothetical protein); OSY41331.1 (Hypothetical protein); OSY41333.1 (Hypothetical protein); YdeG (Major Facilitator Superfamily protein); OSY40117.1 (Hypothetical protein); OSY40118.1 (DoxX); OSY39216.1 (Transcriptional regulator BetI); OSY39217.1 (Short chain dehydrogenase); OSY39231.1 (Glycosyl hydrolases family 16); bglA_3 (Beta-glucanase precursor); OSY37585.1 (Hypothetical protein); OSY36536.1 (GtrA-like protein)
Mixed, incl. Glycosyl hydrolases family 16, and Nucleoside catabolic process: deoD (Purine nucleoside phosphorylase DeoD-type); OSY42032.1 (Hypothetical protein); MenJ (Putative oxidoreductase/MT0587); OSY42034.1 (Carboxylesterase BioH); OSY42141.1 (Glycosyl hydrolases family 16); OSY41716.1 (Hypothetical protein); OSY41765.1 (Glycosyl hydrolases family 16); OSY41825.1 (Hypothetical protein); bglA_1 (Beta-glucanase precursor); OSY40117.1 (Hypothetical protein); OSY40118.1 (DoxX); OSY39216.1 (Transcriptional regulator BetI); OSY39217.1 (Short chain dehydrogenase); OSY39231.1 (Glycosyl hydrolases family 16); bglA_3 (Beta-glucanase precursor); OSY37585.1 (Hypothetical protein); OSY36536.1 (GtrA-like protein)
Mixed, incl. Glycosyl hydrolases family 16, and GtrA-like protein: OSY42141.1 (Glycosyl hydrolases family 16); OSY41716.1 (Hypothetical protein); OSY41765.1 (Glycosyl hydrolases family 16); OSY41825.1 (Hypothetical protein); bglA_1 (Beta-glucanase precursor); OSY39216.1 (Transcriptional regulator BetI); OSY39217.1 (Short chain dehydrogenase); OSY39231.1 (Glycosyl hydrolases family 16); bglA_3 (Beta-glucanase precursor); OSY37585.1 (Hypothetical protein); OSY36536.1 (GtrA-like protein)
Glycosyl hydrolases family 16, and GtrA-like protein: OSY42141.1 (Glycosyl hydrolases family 16); OSY41765.1 (Glycosyl hydrolases family 16); OSY39216.1 (Transcriptional regulator BetI); OSY39217.1 (Short chain dehydrogenase); OSY39231.1 (Glycosyl hydrolases family 16); OSY36536.1 (GtrA-like protein)
Cytochrome P450, and Oxidoreductase FAD/NAD(P)-binding: eryF_1 (6-deoxyerythronolide B hydroxylase); bioI_1 (Biotin biosynthesis cytochrome P450); pobB_2 (Phenoxybenzoate dioxygenase subunit beta); YjiB (Cytochrome P450 130); pobB_6 (Phenoxybenzoate dioxygenase subunit beta); OSY36385.1 (Steroid C26-monooxygenase)
Mixed, incl. 3Fe-4S ferredoxin, and SGNH hydrolase-type esterase domain: OSY35342.1 (Hypothetical protein); OSY35343.1 (GDSL-like Lipase/Acylhydrolase); OSY35345.1 (Hypothetical protein); subB_2 (Ferredoxin-2); nasA (Nitrate transporter)
Mixed, incl. TetR transcriptional regulator CgmR-like, C-terminal domain, and Transcription regulator PadR, N-terminal: OSY43948.1 (Hypothetical protein); OSY43949.1 (Putative hydrolase); OSY43950.1 (Hypothetical protein); OSY40592.1 (Hypothetical protein); OSY38233.1 (Hypothetical protein); OSY38234.1 (Transcriptional regulator PadR-like family protein); rutR_2 (HTH-type transcriptional regulator RutR)
Mostly uncharacterized, incl. Cupin 2, conserved barrel, and Transcription regulators MarR/SlyA-like: OSY44199.1 (Hypothetical protein); OSY43110.1 (Bacterial transcriptional activator domain protein); OSY42027.1 (Hypothetical protein); OSY42188.1 (Putative succinyl-CoA transferase); PadR (Transcriptional regulator PadR-like family protein); OSY41190.1 (Hypothetical protein); ysnF (Stress response protein YsnF); OSY39309.1 (Hypothetical protein); mhpC_2 (2-hydroxy-6-oxononadienedioate/2-hydroxy-6- oxononatrienedioate hydrol); OSY38877.1 (CAAX amino terminal protease self- immunity); OSY38878.1 (SnoaL-like domain protein); OSY38663.1 (Glyoxalase-like domain protein); OSY38664.1 (Hypothetical protein); OSY38665.1 (Hypothetical protein); OSY38704.1 (Alpha/beta hydrolase family protein); OSY38119.1 (ABC-2 family transporter protein); yxlF_5 (Putative ABC transporter ATP-binding protein YxlF); proP_6 (Proline/betaine transporter); OSY37966.1 (Hypothetical protein); OSY37769.1 (Hypothetical protein); OSY37770.1 (Glyoxalase-like domain protein); OSY37771.1 (Hypothetical protein); OSY37413.1 (Hypothetical protein); OSY37414.1 (Hypothetical protein); OSY37415.1 (Hypothetical protein); OSY37416.1 (DoxX); OSY36932.1 (Cupin domain protein); OSY36933.1 (Bacterial regulatory proteins, tetR family); OSY36850.1 (Nucleoside triphosphate pyrophosphohydrolase); OSY36675.1 (Bacterial regulatory proteins, tetR family); stp_5 (Multidrug resistance protein stp); OSY36362.1 (Hypothetical protein); OSY36363.1 (Hypothetical protein); ytrA_2 (HTH-type transcriptional repressor YtrA); yxlF_7 (Putative ABC transporter ATP-binding protein YxlF); OSY36366.1 (ABC-2 family transporter protein); OSY35909.1 (MarR family protein); OSY35910.1 (Hypothetical protein); OSY35628.1 (MarR family protein); OSY35629.1 (Hypothetical protein); OSY34917.1 (Helix-turn-helix domain protein); OSY34540.1 (Saccharopine dehydrogenase); OSY34434.1 (Hypothetical protein); ytrB_2 (ABC transporter ATP-binding protein YtrB); ytrA_3 (HTH-type transcriptional repressor YtrA); OSY34437.1 (Hypothetical protein)
Mostly uncharacterized, incl. Lactoylglutathione lyase activity, and Protein of unknown function DUF2975: OSY44199.1 (Hypothetical protein); PadR (Transcriptional regulator PadR-like family protein); OSY41190.1 (Hypothetical protein); ysnF (Stress response protein YsnF); OSY38877.1 (CAAX amino terminal protease self- immunity); OSY38878.1 (SnoaL-like domain protein); OSY38119.1 (ABC-2 family transporter protein); yxlF_5 (Putative ABC transporter ATP-binding protein YxlF); proP_6 (Proline/betaine transporter); OSY37769.1 (Hypothetical protein); OSY37770.1 (Glyoxalase-like domain protein); OSY37771.1 (Hypothetical protein); OSY36675.1 (Bacterial regulatory proteins, tetR family); stp_5 (Multidrug resistance protein stp); OSY36362.1 (Hypothetical protein); OSY36363.1 (Hypothetical protein); ytrA_2 (HTH-type transcriptional repressor YtrA); yxlF_7 (Putative ABC transporter ATP-binding protein YxlF); OSY36366.1 (ABC-2 family transporter protein); OSY35909.1 (MarR family protein); OSY35910.1 (Hypothetical protein); OSY34917.1 (Helix-turn-helix domain protein); OSY34540.1 (Saccharopine dehydrogenase); OSY34434.1 (Hypothetical protein); ytrB_2 (ABC transporter ATP-binding protein YtrB); ytrA_3 (HTH-type transcriptional repressor YtrA); OSY34437.1 (Hypothetical protein)
Mostly uncharacterized, incl. Protein of unknown function DUF2975, and Domain of unknown function DUF4162: PadR (Transcriptional regulator PadR-like family protein); OSY41190.1 (Hypothetical protein); OSY38119.1 (ABC-2 family transporter protein); yxlF_5 (Putative ABC transporter ATP-binding protein YxlF); proP_6 (Proline/betaine transporter); OSY36675.1 (Bacterial regulatory proteins, tetR family); stp_5 (Multidrug resistance protein stp); OSY36362.1 (Hypothetical protein); OSY36363.1 (Hypothetical protein); ytrA_2 (HTH-type transcriptional repressor YtrA); yxlF_7 (Putative ABC transporter ATP-binding protein YxlF); OSY36366.1 (ABC-2 family transporter protein); OSY34434.1 (Hypothetical protein); ytrB_2 (ABC transporter ATP-binding protein YtrB); ytrA_3 (HTH-type transcriptional repressor YtrA); OSY34437.1 (Hypothetical protein)
Mixed, incl. Transcription regulator PadR, N-terminal, and Helix_turn_helix gluconate operon transcriptional repressor: PadR (Transcriptional regulator PadR-like family protein); OSY41190.1 (Hypothetical protein); OSY36675.1 (Bacterial regulatory proteins, tetR family); stp_5 (Multidrug resistance protein stp); ytrA_2 (HTH-type transcriptional repressor YtrA); yxlF_7 (Putative ABC transporter ATP-binding protein YxlF); OSY36366.1 (ABC-2 family transporter protein); OSY34434.1 (Hypothetical protein); ytrB_2 (ABC transporter ATP-binding protein YtrB); ytrA_3 (HTH-type transcriptional repressor YtrA); OSY34437.1 (Hypothetical protein)
Helix_turn_helix gluconate operon transcriptional repressor, and ABC transporter-like, conserved site: ytrA_2 (HTH-type transcriptional repressor YtrA); yxlF_7 (Putative ABC transporter ATP-binding protein YxlF); OSY36366.1 (ABC-2 family transporter protein); OSY34434.1 (Hypothetical protein); ytrB_2 (ABC transporter ATP-binding protein YtrB); ytrA_3 (HTH-type transcriptional repressor YtrA)
Mixed, incl. SnoaL-like domain, and CAAX-box protein maturation: OSY44199.1 (Hypothetical protein); OSY38877.1 (CAAX amino terminal protease self- immunity); OSY38878.1 (SnoaL-like domain protein); OSY34917.1 (Helix-turn-helix domain protein); OSY34540.1 (Saccharopine dehydrogenase)
Mostly uncharacterized, incl. Peptidyl-serine modification, and Mannose-6-phosphate isomerase: OSY43110.1 (Bacterial transcriptional activator domain protein); OSY42027.1 (Hypothetical protein); OSY42188.1 (Putative succinyl-CoA transferase); OSY39309.1 (Hypothetical protein); mhpC_2 (2-hydroxy-6-oxononadienedioate/2-hydroxy-6- oxononatrienedioate hydrol); OSY38663.1 (Glyoxalase-like domain protein); OSY38664.1 (Hypothetical protein); OSY38665.1 (Hypothetical protein); OSY38704.1 (Alpha/beta hydrolase family protein); OSY37966.1 (Hypothetical protein); OSY37413.1 (Hypothetical protein); OSY37414.1 (Hypothetical protein); OSY37415.1 (Hypothetical protein); OSY37416.1 (DoxX); OSY36932.1 (Cupin domain protein); OSY36933.1 (Bacterial regulatory proteins, tetR family); OSY36850.1 (Nucleoside triphosphate pyrophosphohydrolase); OSY35628.1 (MarR family protein); OSY35629.1 (Hypothetical protein)
Mostly uncharacterized, incl. Peptidyl-serine modification, and Mannose-6-phosphate isomerase: OSY43110.1 (Bacterial transcriptional activator domain protein); OSY42027.1 (Hypothetical protein); OSY42188.1 (Putative succinyl-CoA transferase); OSY39309.1 (Hypothetical protein); mhpC_2 (2-hydroxy-6-oxononadienedioate/2-hydroxy-6- oxononatrienedioate hydrol); OSY38663.1 (Glyoxalase-like domain protein); OSY38664.1 (Hypothetical protein); OSY38665.1 (Hypothetical protein); OSY38704.1 (Alpha/beta hydrolase family protein); OSY36932.1 (Cupin domain protein); OSY36933.1 (Bacterial regulatory proteins, tetR family); OSY36850.1 (Nucleoside triphosphate pyrophosphohydrolase); OSY35628.1 (MarR family protein); OSY35629.1 (Hypothetical protein)
Mixed, incl. Mannose-6-phosphate isomerase, and Bacterial transcriptional activator domain: OSY43110.1 (Bacterial transcriptional activator domain protein); OSY42027.1 (Hypothetical protein); OSY36932.1 (Cupin domain protein); OSY36933.1 (Bacterial regulatory proteins, tetR family); OSY35628.1 (MarR family protein); OSY35629.1 (Hypothetical protein)
Mixed, incl. Serine aminopeptidase, S33, and Thiazole synthase activity: OSY39309.1 (Hypothetical protein); mhpC_2 (2-hydroxy-6-oxononadienedioate/2-hydroxy-6- oxononatrienedioate hydrol); OSY38663.1 (Glyoxalase-like domain protein); OSY38664.1 (Hypothetical protein); OSY38665.1 (Hypothetical protein); OSY36850.1 (Nucleoside triphosphate pyrophosphohydrolase)
Mixed, incl. DoxX, and Protein serine/threonine kinase activity: OSY37966.1 (Hypothetical protein); OSY37413.1 (Hypothetical protein); OSY37414.1 (Hypothetical protein); OSY37415.1 (Hypothetical protein); OSY37416.1 (DoxX)
